Pyridoxine 5'-phosphate biosynthesis in Paramagnetospirillum magnetotacticum MS-1

Class: Cofactor biosynthesis. Proteins placed by automatic annotation (unreviewed entries).

Sub-pathway: pyridoxine 5'-phosphate from D-erythrose 4-phosphate
Step 4 of 5: 4-hydroxythreonine-4-phosphate dehydrogenase (EC 1.1.1.262). Genes: pdxA (CCC_00176, A0A0C2YR11)
  4-(phosphooxy)-L-threonine + NAD(+) = 3-amino-2-oxopropyl phosphate + CO2 + NADH [RHEA:32275]
Step 5 of 5: pyridoxine 5'-phosphate synthase (EC 2.6.99.2). Genes: pdxJ (CCC_02176, A0A0C2V0Y4)
  3-amino-2-oxopropyl phosphate + 1-deoxy-D-xylulose 5-phosphate = pyridoxine 5'-phosphate + phosphate + 2 H2O + H(+) [RHEA:15265]
